Organism: Deinococcus terrestris. Proteins placed by automatic annotation (unreviewed entries).

Member: glucose-1-phosphate adenylyltransferase (EC 2.7.7.27). Genes: glgC (F8S09_01835, A0A7X1NTV7)
  alpha-D-glucose 1-phosphate + ATP + H(+) = ADP-alpha-D-glucose + diphosphate [RHEA:12120]
Member: starch synthase (EC 2.4.1.21). Genes: glgA (F8S09_11740, A0A7X1NWX9)
  [(1->4)-alpha-D-glucosyl](n) + ADP-alpha-D-glucose = [(1->4)-alpha-D-glucosyl](n+1) + ADP + H(+) [RHEA:18189]
Other members. Genes: glgB (F8S09_01385, A0A7X1NT97)

Pathway: glycogen biosynthesis (glycan biosynthesis) in Deinococcus terrestris.
